Malonyl-CoA biosynthesis in Leptotrichia buccalis C-1013-b

Class: Lipid metabolism. Proteins placed by automatic annotation (unreviewed entries).

Sub-pathway: malonyl-CoA from acetyl-CoA
Step 1 of 1: biotin carboxylase (EC 6.3.4.14). Genes: Lebu_1932 (C7NCE9)
  N(6)-biotinyl-L-lysyl-[protein] + hydrogencarbonate + ATP = N(6)-carboxybiotinyl-L-lysyl-[protein] + ADP + phosphate + H(+) [RHEA:13501]
Step 1 of 1: acetyl-CoA carboxytransferase (EC 2.1.3.15). Genes: accA (Lebu_1843, C7NC27), accD (Lebu_1844, C7NC28)
  N(6)-carboxybiotinyl-L-lysyl-[protein] + acetyl-CoA = N(6)-biotinyl-L-lysyl-[protein] + malonyl-CoA [RHEA:54728]
